Target: Oprm1
Organism: Mus musculus (translated from human by orthology)
Evidence: text mining, prediction, high-throughput screens or automatic expansion of pathway diagrams; not curated as such by hand
Identifier: P42866
Protein name: Mu-type opioid receptor

Text-mined or predicted regulation:
Src (Proto-oncogene tyrosine-protein kinase Src) acts on Oprm1 [REACH, RLIMS-P; PMID 19029294, 24061856, 28818835]
Akt1 (RAC-alpha serine/threonine-protein kinase) acts on Oprm1 [NetworKIN; PMID 17570479]
Csnk2a2 (Casein kinase II subunit alpha') acts on Oprm1 [NetworKIN; PMID 17570479]
Egf (Pro-epidermal growth factor) acts on Oprm1 [REACH; PMID 26915673]
Grk5 (G protein-coupled receptor kinase 5) acts on Oprm1 [REACH; PMID 32444688]
Npff (Pro-FMRFamide-related neuropeptide FF) acts on Oprm1 [REACH; PMID 22375000]
Prkca acts on Oprm1 [NetworKIN; PMID 17570479]
Raf1 (RAF proto-oncogene serine/threonine-protein kinase) acts on Oprm1 [RLIMS-P; PMID 24061856]
Rps6ka3 (Ribosomal protein S6 kinase alpha-3) acts on Oprm1 [NetworKIN; PMID 17570479]
Tfcp2 (Alpha-globin transcription factor CP2) induces transcription of Oprm1 [ExTRI; PMID 18453338, 19602036, 20385708, 21326195, 23485395]
Pax3 induces transcription of Oprm1 [ExTRI; PMID 12670713, 15703380]
Cxxc1 (CXXC-type zinc finger protein 1) induces transcription of Oprm1 [ExTRI; PMID 21326195]
Esr1 (Estrogen receptor) regulates transcription of Oprm1 [HTRIdb, PAZAR, DoRothEA confidence D; PMID 18414489]
Gata3 (Trans-acting T-cell-specific transcription factor GATA-3) induces transcription of Oprm1 [GEREDB; PMID 16434616]
Smarcc1 (SWI/SNF complex subunit SMARCC1) induces transcription of Oprm1 [ExTRI; PMID 20385708]
Tfap2d (Transcription factor AP-2-delta) induces transcription of Oprm1 [ExTRI; PMID 12670713]
Transcription factors without a cited paper, each regulates transcription of Oprm1: Cebpa, Ctcf, Egr1, Hnf4a [PAZAR, DoRothEA confidence D]
Phosphorylation at Tyr336 by Raf1 [RLIMS-P; PMID 24061856]
Phosphorylation at Ser363 by Prkca [KEA; PMID 17570479]
Phosphorylation at Ser375 by Npff [REACH; PMID 22375000]